D-erythroascorbate biosynthesis in Suhomyces tanzawaensis NRRL Y-17324

Class: Cofactor biosynthesis. Proteins placed by automatic annotation (unreviewed entries).

Sub-pathway: dehydro-D-arabinono-1,4-lactone from D-arabinose
Step 2 of 2: D-arabinono-1,4-lactone oxidase (EC 1.1.3.37). Genes: CANTADRAFT_89016 (A0A1E4SNN4)
  D-arabinono-1,4-lactone + O2 = dehydro-D-arabinono-1,4-lactone + H2O2 + H(+) [RHEA:23756]
